Pathway: Pyrimidine metabolism - Corynebacterium comes
KEGG pathway ccoe00240
Organism: Corynebacterium comes (Prokaryotes > Bacteria > Actinomycetota > Corynebacterium)
Projected from a reference pathway through KEGG orthologs, so not all of it need apply to this organism.
Class: Metabolism > Nucleotide metabolism

## Pyrimidine ribonucleotide biosynthesis, UMP => UDP/UTP,CDP/CTP (module M00052, complete in this genome)
(1) UMP <=> UDP. ATP + UMP <=> ADP + UDP (R00158, EC 2.7.4.22). Catalysed by uridylate kinase: pyrH (CETAM_08225).
(2) UDP <=> UTP. ATP + UDP <=> ADP + UTP (R00156, EC 2.7.4.6). Catalysed by nucleoside-diphosphate kinase: ndk (CETAM_10130).
(3) UTP => CTP. ATP + UTP + Ammonia <=> ADP + Orthophosphate + CTP (R00571, EC 6.3.4.2). Catalysed by CTP synthase: pyrG (CETAM_06310). Alternatively: ATP + UTP + L-Glutamine + H2O <=> ADP + Orthophosphate + CTP + L-Glutamate (R00573, EC 6.3.4.2). Catalysed by CTP synthase: pyrG.
(4) CTP <=> CDP. ATP + CDP <=> ADP + CTP (R00570, EC 2.7.4.6). Catalysed by nucleoside-diphosphate kinase: ndk.

## Pyrimidine deoxyribonucleotide biosynthesis, UDP => dTTP (module M00938, partly present)
(1) UDP => dUDP. dUDP + Thioredoxin disulfide + H2O <=> Thioredoxin + UDP (R02018, EC 1.17.4.1). Catalysed by ribonucleoside-diphosphate reductase alpha chain: nrdE2 (CETAM_10950).
(2) dUDP <=> dUTP. ATP + dUDP <=> ADP + dUTP (R02331, EC 2.7.4.6). Catalysed by nucleoside-diphosphate kinase: ndk.
(3) dUTP => dUMP. dUTP + H2O <=> dUMP + Diphosphate (R02100, EC 3.6.1.23). Catalysed by dUTP diphosphatase: dut (CETAM_07605).
(4) dUMP => dTMP. dUMP + 5,10-Methylenetetrahydrofolate <=> Dihydrofolate + dTMP (R02101, EC 2.1.1.45). Catalysed by thymidylate synthase: thyA (CETAM_03650). Alternatively: 5,10-Methylenetetrahydrofolate + dUMP + NADPH + H+ <=> Tetrahydrofolate + dTMP + NADP+ (R06613, EC 2.1.1.148). Catalysed by thymidylate synthase (FAD): thyX (CETAM_07995).
(5) dTMP => dTDP. ATP + dTMP <=> ADP + dTDP (R02094, EC 2.7.4.9). Catalysed by dTMP kinase: tmk (CETAM_03195).
(6) dTDP <=> dTTP. ATP + dTDP <=> ADP + dTTP (R02093, EC 2.7.4.6). Catalysed by nucleoside-diphosphate kinase: ndk.

## De novo pyrimidine biosynthesis, glutamine (+ PRPP) => UMP (module M00051, partly present)
(1) L-Glutamine => Carbamoyl phosphate. 2 ATP + L-Glutamine + HCO3- + H2O <=> 2 ADP + Orthophosphate + L-Glutamate + Carbamoyl phosphate (R00575, EC 6.3.5.5). Catalysed by carbamoyl-phosphate synthase large subunit: carB (CETAM_07150); carbamoyl-phosphate synthase small subunit: carA (CETAM_07155).
(2) Carbamoyl phosphate => N-Carbamoyl-L-aspartate. Carbamoyl phosphate + L-Aspartate <=> Orthophosphate + N-Carbamoyl-L-aspartate (R01397, EC 2.1.3.2). Catalysed by aspartate carbamoyltransferase catalytic subunit: pyrB (CETAM_07165).
(3) N-Carbamoyl-L-aspartate <=> (S)-Dihydroorotate. (S)-Dihydroorotate + H2O <=> N-Carbamoyl-L-aspartate (R01993, EC 3.5.2.3). Catalysed by dihydroorotase: pyrC (CETAM_07160).
(4) (S)-Dihydroorotate <=> Orotate. (S)-Dihydroorotate + Quinone <=> Orotate + Hydroquinone (R01868, EC 1.3.5.2). Catalysed by dihydroorotate dehydrogenase: pyrD (CETAM_06785).
(5) Orotate + 5-Phospho-alpha-D-ribose 1-diphosphate <=> Orotidine 5'-phosphate. Orotidine 5'-phosphate + Diphosphate <=> Orotate + 5-Phospho-alpha-D-ribose 1-diphosphate (R01870, EC 2.4.2.10). Catalysed by orotate phosphoribosyltransferase: pyrE (CETAM_12010).
(6) Orotidine 5'-phosphate => UMP. Orotidine 5'-phosphate <=> UMP + CO2 (R00965, EC 4.1.1.23). Catalysed by orotidine-5'-phosphate decarboxylase: CETAM_07145.

## Deoxyribonucleotide biosynthesis, ADP/GDP/CDP/UDP => dATP/dGTP/dCTP/dUTP (module M00053, partly present)
(1) ADP => dADP. dADP + Thioredoxin disulfide + H2O <=> Thioredoxin + ADP (R02017, EC 1.17.4.1). Catalysed by ribonucleoside-diphosphate reductase alpha chain: nrdE2.
(2) dADP => dATP. ATP + dADP <=> ADP + dATP (R01137, EC 2.7.4.6). Catalysed by nucleoside-diphosphate kinase: ndk.
(3) New starting compound: GDP => dGDP. dGDP + Thioredoxin disulfide + H2O <=> GDP + Thioredoxin (R02019, EC 1.17.4.1). Catalysed by ribonucleoside-diphosphate reductase alpha chain: nrdE2.
(4) dGDP => dGTP. ATP + dGDP <=> ADP + dGTP (R01857, EC 2.7.4.6). Catalysed by nucleoside-diphosphate kinase: ndk.
(5) New starting compound: CDP => dCDP. dCDP + Thioredoxin disulfide + H2O <=> Thioredoxin + CDP (R02024, EC 1.17.4.1). Catalysed by ribonucleoside-diphosphate reductase alpha chain: nrdE2.
(6) dCDP <=> dCTP. ATP + dCDP <=> ADP + dCTP (R02326, EC 2.7.4.6). Catalysed by nucleoside-diphosphate kinase: ndk.
(7) New starting compound: UDP => dUDP. Reaction R02018 (nrdE2), as in step 1 of module M00938.
(8) dUDP <=> dUTP. Reaction R02331 (ndk), as in step 2 of module M00938.

## Further reactions
- 3-Oxopropanoate => 3-Hydroxypropanoate. 3-Hydroxypropanoate + NADP+ <=> 3-Oxopropanoate + NADPH + H+ (R09289, EC 1.1.1.-). Catalysed by 3-hydroxypropanoate dehydrogenase: rutE (CETAM_07290).
- Uracil => UMP. UMP + Diphosphate <=> Uracil + 5-Phospho-alpha-D-ribose 1-diphosphate (R00966, EC 2.4.2.9). Catalysed by uracil phosphoribosyltransferase: upp (CETAM_02945); pyrimidine operon attenuation protein / uracil phosphoribosyltransferase: pyrR (CETAM_07170).
- UMP => Uridine. UMP + H2O <=> Uridine + Orthophosphate (R00963, EC 3.1.3.5). Catalysed by 5'-nucleotidase: yhcR (CETAM_07380); 5'-nucleotidase: nagD (CETAM_09325).
- Uridine => Uracil. Uridine + H2O <=> Uracil + D-Ribose (R01080, EC 3.2.2.3). Catalysed by inosine/uridine nucleosidase: rihB (CETAM_11150).
- dUMP => dUDP. ATP + dUMP <=> ADP + dUDP (R02098, EC 2.7.4.9). Catalysed by dTMP kinase: tmk.
- dUMP => Deoxyuridine. dUMP + H2O <=> Deoxyuridine + Orthophosphate (R02102, EC 3.1.3.5). Catalysed by 5'-nucleotidase: yhcR; 5'-nucleotidase: nagD.
- Deoxyuridine <=> Uracil. Deoxyuridine + Orthophosphate <=> Uracil + 2-Deoxy-D-ribose 1-phosphate (R02484, EC 2.4.2.4). Catalysed by thymidine phosphorylase: pdp (CETAM_08355).
- dTMP => Thymidine. dTMP + H2O <=> Thymidine + Orthophosphate (R01569, EC 3.1.3.5). Catalysed by 5'-nucleotidase: yhcR; 5'-nucleotidase: nagD.
- Thymidine <=> Thymine + 2-Deoxy-D-ribose 1-phosphate. Thymidine + Orthophosphate <=> Thymine + 2-Deoxy-D-ribose 1-phosphate (R01570, EC 2.4.2.4). Catalysed by thymidine phosphorylase: pdp.
- dTTP => dTMP. dTTP + H2O <=> dTMP + Diphosphate (R11323, EC 3.6.1.-). Catalysed by nucleoside triphosphate pyrophosphatase: yceF (CETAM_03025).
- UTP => UMP. UTP + H2O <=> UMP + Diphosphate (R00662, EC 3.6.1.-). Catalysed by nucleoside triphosphate pyrophosphatase: yceF.
- UTP => dUTP. UTP + Formate <=> dUTP + CO2 + H2O (R11635, EC 1.1.98.6). Catalysed by ribonucleoside-triphosphate reductase (formate): nrdD (CETAM_02195).
- CTP => CMP. CTP + H2O <=> CMP + Diphosphate (R00515, EC 3.6.1.-). Catalysed by nucleoside triphosphate pyrophosphatase: yceF.
- CMP => Cytidine. CMP + H2O <=> Cytidine + Orthophosphate (R00511, EC 3.1.3.5). Catalysed by 5'-nucleotidase: yhcR; 5'-nucleotidase: nagD.
- CMP <=> CDP. ATP + CMP <=> ADP + CDP (R00512, EC 2.7.4.25). Catalysed by CMP/dCMP kinase: cmk (CETAM_06365).
- dCMP => Deoxycytidine. dCMP + H2O <=> Deoxycytidine + Orthophosphate (R01664, EC 3.1.3.5). Catalysed by 5'-nucleotidase: yhcR; 5'-nucleotidase: nagD.
- dCMP <=> dCDP. ATP + dCMP <=> ADP + dCDP (R01665, EC 2.7.4.25). Catalysed by CMP/dCMP kinase: cmk.
- 2'-Deoxy-5-hydroxymethylcytidine-5'-diphosphate => 2'-Deoxy-5-hydroxymethylcytidine-5'-triphosphate. 2'-Deoxy-5-hydroxymethylcytidine-5'-diphosphate + ATP <=> 2'-Deoxy-5-hydroxymethylcytidine-5'-triphosphate + ADP (R00139, EC 2.7.4.6). Catalysed by nucleoside-diphosphate kinase: ndk.
- Deoxycytidine => Deoxyuridine. Deoxycytidine + H2O <=> Deoxyuridine + Ammonia (R02485, EC 3.5.4.5). Catalysed by cytidine deaminase: cdd (CETAM_08360).
- dCTP => dUTP. dCTP + H2O <=> dUTP + Ammonia (R02325, EC 3.5.4.13). Catalysed by dCTP deaminase: dcd (CETAM_12245).
- Cytidine => Uridine. Cytidine + H2O <=> Uridine + Ammonia (R01878, EC 3.5.4.5). Catalysed by cytidine deaminase: cdd.
- CTP => dCTP. CTP + Formate <=> dCTP + CO2 + H2O (R11636, EC 1.1.98.6). Catalysed by ribonucleoside-triphosphate reductase (formate): nrdD.

## Modules complete in this genome
- Pyrimidine ribonucleotide biosynthesis, UMP => UDP/UTP,CDP/CTP (M00052)
